# Thiamine metabolism - Bacillus velezensis YAU B9601-Y2
KEGG pathway bya00730
Organism: Bacillus velezensis YAU B9601-Y2 (Prokaryotes > Bacteria > Bacilli > Bacillus)
Genes are placed on KEGG's reference pathway by orthology. The organism may not use every step.
Class: Metabolism > Metabolism of cofactors and vitamins

[Thiamine biosynthesis, prokaryotes, AIR (+ DXP/glycine) => TMP/TPP (module M00895, complete in this genome)]
1) Sulfur-carrier protein => Adenylyl-[sulfur-carrier protein]. Sulfur-carrier protein + ATP <=> Adenylyl-[sulfur-carrier protein] + Diphosphate (R07459, EC 2.7.7.73). Catalysed by sulfur carrier protein ThiS adenylyltransferase: thiF (BANAU_1077).
2) Adenylyl-[sulfur-carrier protein] => Thiocarboxy-[sulfur-carrier protein]. [Enzyme]-S-sulfanylcysteine + Adenylyl-[sulfur-carrier protein] + Reduced acceptor <=> AMP + Thiocarboxy-[sulfur-carrier protein] + [Enzyme]-cysteine + Acceptor (R07461, EC 2.8.1.4). Catalysed by tRNA uracil 4-sulfurtransferase: thiI (BANAU_2869).
3) New starting compound: Glycine => Iminoglycine. Glycine + Oxygen <=> Iminoglycine + Hydrogen peroxide (R07463, EC 1.4.3.19). Catalysed by glycine oxidase: goxB (BANAU_1074).
4) 1-Deoxy-D-xylulose 5-phosphate + Iminoglycine + Thiocarboxy-[sulfur-carrier protein] => 2-[(2R,5Z)-2-Carboxy-4-methylthiazol-5(2H)-ylidene]ethyl phosphate. 1-Deoxy-D-xylulose 5-phosphate + Iminoglycine + Thiocarboxy-[sulfur-carrier protein] <=> 2-[(2R,5Z)-2-Carboxy-4-methylthiazol-5(2H)-ylidene]ethyl phosphate + Sulfur-carrier protein + 2 H2O (R10247, EC 2.8.1.10). Catalysed by thiazole synthase: thiG (BANAU_1076).
5) 2-[(2R,5Z)-2-Carboxy-4-methylthiazol-5(2H)-ylidene]ethyl phosphate <=> 2-(2-Carboxy-4-methylthiazol-5-yl)ethyl phosphate (R09977, EC 5.3.99.10). Catalysed by thiazole tautomerase (transcriptional regulator TenI): tenI (BANAU_1073).
6) New starting compound: Aminoimidazole ribotide => 4-Amino-2-methyl-5-(phosphooxymethyl)pyrimidine. Aminoimidazole ribotide + S-Adenosyl-L-methionine <=> 4-Amino-2-methyl-5-(phosphooxymethyl)pyrimidine + 5'-Deoxyadenosine + L-Methionine + Formate + CO (R03472, EC 4.1.99.17). Catalysed by phosphomethylpyrimidine synthase: thiC (BANAU_0805).
7) 4-Amino-2-methyl-5-(phosphooxymethyl)pyrimidine => 4-Amino-5-hydroxymethyl-2-methylpyrimidine diphosphate. ATP + 4-Amino-2-methyl-5-(phosphooxymethyl)pyrimidine <=> ADP + 4-Amino-5-hydroxymethyl-2-methylpyrimidine diphosphate (R04509, EC 2.7.4.7). Catalysed by hydroxymethylpyrimidine/phosphomethylpyrimidine kinase: yjbV (BANAU_1078), thiD1 (BANAU_0490).
8) 4-Amino-5-hydroxymethyl-2-methylpyrimidine diphosphate + 2-(2-Carboxy-4-methylthiazol-5-yl)ethyl phosphate => Thiamin monophosphate. 4-Amino-5-hydroxymethyl-2-methylpyrimidine diphosphate + 2-(2-Carboxy-4-methylthiazol-5-yl)ethyl phosphate <=> Thiamin monophosphate + Diphosphate + CO2 (R10712, EC 2.5.1.3). Catalysed by thiamine-phosphate pyrophosphorylase: thiE (BANAU_3734).
9) Thiamin monophosphate => Thiamin diphosphate. ATP + Thiamin monophosphate <=> ADP + Thiamin diphosphate (R00617, EC 2.7.4.16). Catalysed by thiamine-monophosphate kinase: thiL (BANAU_0548).

[Thiamine salvage pathway, HMP/HET => TMP (module M00899, complete in this genome)]
1) 5-(2-Hydroxyethyl)-4-methylthiazole => 4-Methyl-5-(2-phosphooxyethyl)thiazole. ATP + 5-(2-Hydroxyethyl)-4-methylthiazole <=> ADP + 4-Methyl-5-(2-phosphooxyethyl)thiazole (R04448, EC 2.7.1.50). Catalysed by hydroxyethylthiazole kinase: thiM (BANAU_3735).
2) New starting compound: 4-Amino-5-hydroxymethyl-2-methylpyrimidine => 4-Amino-2-methyl-5-(phosphooxymethyl)pyrimidine. ATP + 4-Amino-5-hydroxymethyl-2-methylpyrimidine <=> ADP + 4-Amino-2-methyl-5-(phosphooxymethyl)pyrimidine (R03471, EC 2.7.1.49). Catalysed by hydroxymethylpyrimidine/phosphomethylpyrimidine kinase: yjbV, thiD1.
3) 4-Amino-2-methyl-5-(phosphooxymethyl)pyrimidine => 4-Amino-5-hydroxymethyl-2-methylpyrimidine diphosphate. Reaction R04509 (yjbV, thiD1), as in step 7 of module M00895.
4) 4-Amino-5-hydroxymethyl-2-methylpyrimidine diphosphate + 4-Methyl-5-(2-phosphooxyethyl)thiazole => Thiamin monophosphate. 4-Amino-5-hydroxymethyl-2-methylpyrimidine diphosphate + 4-Methyl-5-(2-phosphooxyethyl)thiazole <=> Diphosphate + Thiamin monophosphate (R03223, EC 2.5.1.3). Catalysed by thiamine-phosphate pyrophosphorylase: thiE.

[Further reactions]
- Thiamin monophosphate => Thiamine. Thiamin monophosphate + H2O <=> Thiamine + Orthophosphate (R02135, EC 3.1.3.1, 3.1.3.100). Catalysed by alkaline phosphatase: phoA (BANAU_0872); ribosome biogenesis GTPase / thiamine phosphate phosphatase: engC (BANAU_1530).
- Thiamine => Thiamin diphosphate. ATP + Thiamine <=> AMP + Thiamin diphosphate (R00619, EC 2.7.6.2). Catalysed by thiamine pyrophosphokinase: thiN (BANAU_1532).
- Thiamin diphosphate => Thiamin monophosphate. Thiamin diphosphate + H2O <=> Thiamin monophosphate + Orthophosphate (R00615, EC 3.6.1.-). Catalysed by ribosome biogenesis GTPase / thiamine phosphate phosphatase: engC.
- Thiamin diphosphate => Thiamin triphosphate. Thiamin diphosphate + ADP <=> Thiamin triphosphate + AMP (R11319, EC 2.7.4.3). Catalysed by adenylate kinase: adk (BANAU_0136).
- Thiamine => 4-Amino-5-hydroxymethyl-2-methylpyrimidine + 5-(2-Hydroxyethyl)-4-methylthiazole. Thiamine + H2O <=> 4-Amino-5-hydroxymethyl-2-methylpyrimidine + 5-(2-Hydroxyethyl)-4-methylthiazole + H+ (R02133, EC 3.5.99.2). Catalysed by thiaminase (transcriptional activator TenA): tenA (BANAU_1072).
- N-Formyl-4-amino-5-aminomethyl-2-methylpyrimidine => 4-Amino-5-aminomethyl-2-methylpyrimidine. N-Formyl-4-amino-5-aminomethyl-2-methylpyrimidine + H2O <=> 4-Amino-5-aminomethyl-2-methylpyrimidine + Formate (R11313, EC 3.5.1.-). Catalysed by formylaminopyrimidine deformylase: ylmB (BANAU_1486).
- 4-Amino-5-aminomethyl-2-methylpyrimidine => 4-Amino-5-hydroxymethyl-2-methylpyrimidine. 4-Amino-5-aminomethyl-2-methylpyrimidine + H2O <=> 4-Amino-5-hydroxymethyl-2-methylpyrimidine + Ammonia (R09993, EC 3.5.99.2). Catalysed by thiaminase (transcriptional activator TenA): tenA.
- D-Glyceraldehyde 3-phosphate + Pyruvate => 1-Deoxy-D-xylulose 5-phosphate. Pyruvate + D-Glyceraldehyde 3-phosphate <=> 1-Deoxy-D-xylulose 5-phosphate + CO2 (R05636, EC 2.2.1.7). Catalysed by 1-deoxy-D-xylulose-5-phosphate synthase: dxs (BANAU_2413).
- [Enzyme]-cysteine + L-Cysteine => [Enzyme]-S-sulfanylcysteine. [Enzyme]-cysteine + L-Cysteine <=> [Enzyme]-S-sulfanylcysteine + L-Alanine (R07460, EC 2.8.1.7). Catalysed by cysteine desulfurase: nifZ (BANAU_2870), yrvO (BANAU_2671), nifS (BANAU_2703).

[Modules complete in this genome]
- Thiamine salvage pathway, HMP/HET => TMP (M00899)
- Thiamine biosynthesis, prokaryotes, AIR (+ DXP/glycine) => TMP/TPP (M00895)
